MapMan bin: External stimuli response > drought > stomatal closure signalling > histone methylase (CAU1/PRMT5)
Species: Zea mays
Database: MapMan bin assignment (MapMan store resource 537)
Identifier: 26.5.1.1
Parent bin: External stimuli response > drought > stomatal closure signalling

Genes assigned to this bin (3):
- LOC100273548 (uncharacterized LOC100273548)
- Zm00001d004109
- Zm00001d054001
